Pentose phosphate pathway in unclassified Prevotella (metagenomic species pangenome msp_1636)
Subsystem of Gut microbiome atlas model msp_1636, a genome-scale metabolic model of unclassified Prevotella (metagenomic species pangenome msp_1636). It holds 12 reactions.
The model file names no subsystems; reactions are grouped by the subsystem or pathway that their identifiers have in BiGG, VMH, KEGG or MetaCyc, so a group may be only a fragment of its pathway.

- ATP + D-Ribose -> ADP + ribose-5-phosphate in the cytosol. ATP:D-ribose 5-phosphotransferase (EC 2.7.1.15), no gene assigned.
- ATP + ribose-5-phosphate -> AMP + PRPP in the cytosol. ATP:D-ribose-5-phosphate pyrophosphotransferase (EC 2.7.6.1), no gene assigned.
- ribose-5-phosphate <-> D-Ribulose5-phosphate in the cytosol. D-Ribose-5-phosphate ketol-isomerase (EC 5.3.1.6), no gene assigned.
- D-Ribulose5-phosphate <-> D-Xylulose5-phosphate in the cytosol. D-Ribulose-5-phosphate 3-epimerase (EC 5.1.3.1), no gene assigned.
- Ribose 1-phosphate <-> ribose-5-phosphate in the cytosol. D-Ribose 1,5-phosphomutase (EC 5.4.2.2, 5.4.2.7), no gene assigned.
- ATP + 2-keto-3-deoxygluconate -> ADP + 2-Keto-3-deoxy-6-phosphogluconate in the cytosol. ATP:2-dehydro-3-deoxy-D-gluconate 6-phosphotransferase (EC 2.7.1.45), no gene assigned.
- 2-Keto-3-deoxy-6-phosphogluconate <-> Pyruvate + Glyceraldehyde3-phosphate in the cytosol. 2-dehydro-3-deoxy-D-gluconate-6-phosphate (EC 4.1.2.14), no gene assigned.
- Glyceraldehyde3-phosphate + Sedoheptulose7-phosphate -> ribose-5-phosphate + D-Xylulose5-phosphate in the cytosol. Sedoheptulose-7-phosphate:D-glyceraldehyde-3-phosphate (EC 2.2.1.1), no gene assigned.
- H2O + 6-phospho-D-glucono-1-5-lactone -> H+ + 6-Phospho-D-gluconate in the cytosol. 6-Phospho-D-glucono-1,5-lactone lactonohydrolase (EC 3.1.1.31), no gene assigned.
- deoxyribose-1-phosphate <-> deoxyribose-5-phosphate in the cytosol. 2-Deoxy-D-ribose 1-phosphate 1,5-phosphomutase (EC 5.4.2.7), no gene assigned.
- ADP + deoxyribose-5-phosphate <-> ATP + Thyminose in the cytosol. Deoxyribokinase (EC 2.7.1.15), no gene assigned.
- ATP + Glycerate -> ADP + 2-Phospho-D-glycerate in the cytosol. glycerate kinase (EC 2.7.1.31), no gene assigned.